# Nutrient uptake > nitrogen assimilation > ammonium assimilation > glutamate synthase activities

Organism: Cyanidioschyzon merolae
Source: MapMan bin assignment (Mercator4 X4, Ensembl Plants 39)

Nutrient uptake > nitrogen assimilation > ammonium assimilation > glutamate synthase activities > Fd-dependent glutamate synthase (1):
gltB

Identifier: 25.1.5.2
Parent bin: Nutrient uptake > nitrogen assimilation > ammonium assimilation
Child terms with annotated genes: Nutrient uptake > nitrogen assimilation > ammonium assimilation > glutamate synthase activities > Fd-dependent glutamate synthase (1)
